Lysine degradation in Mycobacterium pseudokansasii
Subsystem of 2341080.3 (emmamglass/ProbioticsAndWomensHealth), a genome-scale metabolic model of Mycobacterium pseudokansasii. It holds 5 reactions and 14 genes.
The model file names no subsystems; reactions are grouped by the subsystem or pathway that their identifiers have in BiGG, VMH, KEGG or MetaCyc, so a group may be only a fragment of its pathway.
Identifiers like mkn:MKAN_08225 are KEGG genes, often of other species, which seem to stand in for this genome's matching genes.

reaction | equation | compartment | EC | gene rule | PMID
2,5-Diaminohexanoate:NAD+ oxidoreductase (deaminating) | 2,5-Diaminohexanoate + H2O + NAD <=> 2-Amino-5-oxohexanoate + NADH + NH3 + H+ | cytosol | 1.4.1.12 | mkn:MKAN_08225 or mid:MIP_02964 or mmae:MMARE11_36480 or mkn:MKAN_03465 or mkn:MKAN_13500 or mdu:MDUV_00200 or mkn:MKAN_09165 | -
2,5-Diaminohexanoate:NADP+ oxidoreductase (deaminating) | H2O + NADP + 2,5-Diaminohexanoate <=> NADPH + NH3 + H+ + 2-Amino-5-oxohexanoate | cytosol | 1.4.1.12 | mkn:MKAN_08225 or mid:MIP_02964 or mmae:MMARE11_36480 or mkn:MKAN_03465 or mkn:MKAN_13500 or mdu:MDUV_00200 or mkn:MKAN_09165 | -
glutarate-semialdehyde:NAD+ oxidoreductase | 5-Oxopentanoate + H2O + NAD <=> Glutarate + NADH + 2 H+ | cytosol | 1.2.1.20 | mkn:MKAN_16715 or mkn:MKAN_13710 | -
L-lysine 6-monooxygenase (NADPH) | NADPH + O2 + L-Lysine => H2O + NADP + N6-Hydroxy-L-lysine | cytosol | 1.14.13.59 | spoi:IMCC21906_00377 or chro:CXB49_00465 | -
Acetyl-CoA:N6-hydroxy-L-lysine 6-acetyltransferase | N6-Hydroxy-L-lysine + Acetyl-CoA => N6-Acetyl-N6-hydroxylysine + CoA | cytosol | 2.3.1.102 | myo:OEM_28060 or ege:EM595_p0527 or mmm:W7S_14335 | -

Genes: myo:OEM_28060, ege:EM595_p0527, mmm:W7S_14335, mkn:MKAN_08225, mid:MIP_02964, mmae:MMARE11_36480, mkn:MKAN_03465, mkn:MKAN_13500, mdu:MDUV_00200, mkn:MKAN_09165, mkn:MKAN_16715, mkn:MKAN_13710, spoi:IMCC21906_00377, chro:CXB49_00465